Organism: Homo sapiens
Evidence: text mining, prediction, high-throughput screens or automatic expansion of pathway diagrams; not curated as such by hand

Text-mined or predicted regulation:
E2F1 (Transcription factor E2F1) induces transcription of [this gene product] [TFactS, DoRothEA confidence D; PMID 18439978]
E2F2 (Transcription factor E2F2) induces transcription of [this gene product] [TFactS, DoRothEA confidence D; PMID 18439978]
E2F3 (Transcription factor E2F3) induces transcription of [this gene product] [TFactS, DoRothEA confidence D; PMID 18439978]
Transcription factors without a cited paper, each regulates transcription of [this gene product]: CEBPA, E2F4, FOXP1, HNF4A, STAT1 [PAZAR, DoRothEA confidence D]; CTCF, TFAP2C [ENCODE-proximal, PAZAR, DoRothEA confidence D]; EGR1, ETS1, FOS [ARACNe-GTEx, PAZAR, DoRothEA confidence D]; RAD21, TFAP2A [ENCODE-proximal]; SMAD4, SMAD5, ZHX2 [ReMap, DoRothEA confidence D]

Target: PLK3
Identifier: Q9H4B4
Protein name: Serine/threonine-protein kinase PLK3